One subsystem of AGORA2 Staphylococcus succinus SNUC 1280, a genome-scale metabolic model of Staphylococcus succinus SNUC 1280, version 2.01: 9 reactions and 6 genes.

1. Myo-Inositol 1-Phosphatase, EC 3.1.3.25
   H2O + 1D-myo-inositol 1-phosphate(2-) => myo-inositol + phosphate  (cytosol)
   Genes: BU060_RS03585

2. inositol 2 dehydrogenase, EC 1.1.1.18
   myo-inositol + NAD+ => 2-Inosose + H+ + NADH  (cytosol)
   Genes: BU060_RS00125

3. 2-Inosose dehydratase, EC 4.2.1.44
   2-Inosose => D-2,3-Diketo 4-deoxy-epi-inositol + H2O  (cytosol)
   Genes: BU060_RS09685

4. D-2,3-Diketo 4-deoxy-epi-inositol dehydratase, EC 3.7.1
   D-2,3-Diketo 4-deoxy-epi-inositol + H2O => 2-deoxy-5-keto-D-gluconic acid + H+  (cytosol)
   Genes: BU060_RS09650

5. 5-deoxy-glucuronate isomerase (EC 5.3.1.-), EC 5.3.1.30
   5-Deoxy glucuronic acid <=> 2-deoxy-5-keto-D-gluconic acid  (cytosol)
   Genes: BU060_RS09675

6. 2-Deoxy-5-Keto-D-gluconate kinase, EC 2.7.1.92
   ATP + 2-deoxy-5-keto-D-gluconic acid => ADP + 6-phosphonato-5-dehydro-2-deoxy-D-gluconate(3-) + H+  (cytosol)
   Genes: BU060_RS09680 and BU060_RS09675

7. D-2,3-Dikety 4-deoxy-epi-inisitol dehydratase, EC 3.7.1.22
   D-2,3-Diketo 4-deoxy-epi-inositol + H2O => 5-Deoxy glucuronic acid + H+  (cytosol)
   Genes: BU060_RS09650

8. Myo-Inositol 3-Phosphatase, EC 3.1.3.25
   H2O + 1D-myo-inositol 3-phosphate(2-) => myo-inositol + phosphate  (cytosol)
   Genes: BU060_RS03585

9. Myo-Inositol 4-Phosphatase, EC 3.1.3.25
   H2O + 1D-myo-inositol 4-phosphate(2-) => myo-inositol + phosphate  (cytosol)
   Genes: BU060_RS03585

Subsystem: Inositol phosphate metabolism